Pathway: Histidine metabolism - Lentibacter algarum
KEGG pathway lalg00340
Organism: Lentibacter algarum (Prokaryotes > Bacteria > Alphaproteobacteria > Lentibacter)
Genes are placed on KEGG's reference pathway by orthology. The organism may not use every step.
Class: Metabolism > Amino acid metabolism

## Histidine degradation, histidine => N-formiminoglutamate => glutamate (module M00045, complete in this genome)
(1) L-Histidine => Urocanate. L-Histidine <=> Urocanate + Ammonia (R01168, EC 4.3.1.3). Catalysed by histidine ammonia-lyase: LentiSH36_00916, LentiSH36_01987.
(2) Urocanate => 4-Imidazolone-5-propanoate. 4-Imidazolone-5-propanoate <=> Urocanate + H2O (R02914, EC 4.2.1.49). Catalysed by urocanate hydratase: hutU_1 (LentiSH36_01989), hutU_2 (LentiSH36_02273).
(3) 4-Imidazolone-5-propanoate => N-Formimino-L-glutamate. 4-Imidazolone-5-propanoate + H2O <=> N-Formimino-L-glutamate (R02288, EC 3.5.2.7). Catalysed by imidazolonepropionase: hutI (LentiSH36_01986).
(4) N-Formimino-L-glutamate => N-Formyl-L-glutamate. N-Formimino-L-glutamate + H2O <=> N-Formyl-L-glutamate + Ammonia (R02286, EC 3.5.3.13). Catalysed by formimidoylglutamate deiminase: LentiSH36_01985.
(5) N-Formyl-L-glutamate => L-Glutamate. N-Formyl-L-glutamate + H2O <=> Formate + L-Glutamate (R00525, EC 3.5.1.68). Catalysed by N-formylglutamate deformylase: hutG (LentiSH36_01988).

## Histidine biosynthesis, PRPP => histidine (module M00026, partly present)
(1) 5-Phospho-alpha-D-ribose 1-diphosphate <=> 1-(5-Phospho-D-ribosyl)-ATP. 1-(5-Phospho-D-ribosyl)-ATP + Diphosphate <=> ATP + 5-Phospho-alpha-D-ribose 1-diphosphate (R01071, EC 2.4.2.17). Catalysed by ATP phosphoribosyltransferase: hisG (LentiSH36_00161); ATP phosphoribosyltransferase regulatory subunit: LentiSH36_00160.
(2) 1-(5-Phospho-D-ribosyl)-ATP => Phosphoribosyl-AMP. 1-(5-Phospho-D-ribosyl)-ATP + H2O <=> Phosphoribosyl-AMP + Diphosphate (R04035, EC 3.6.1.31). Catalysed by phosphoribosyl-ATP pyrophosphohydrolase: hisE (LentiSH36_00821).
(3) Phosphoribosyl-AMP => 5-(5-Phospho-D-ribosylaminoformimino)-1-(5-phosphoribosyl)-imidazole-4-carboxamide. Phosphoribosyl-AMP + H2O <=> 5-(5-Phospho-D-ribosylaminoformimino)-1-(5-phosphoribosyl)-imidazole-4-carboxamide (R04037, EC 3.5.4.19). Catalysed by phosphoribosyl-AMP cyclohydrolase: hisl (LentiSH36_01163).
(4) 5-(5-Phospho-D-ribosylaminoformimino)-1-(5-phosphoribosyl)-imidazole-4-carboxamide <=> N-(5'-Phospho-D-1'-ribulosylformimino)-5-amino-1-(5''-phospho-D-ribosyl)-4-imidazolecarboxamide (R04640, EC 5.3.1.16). Catalysed by phosphoribosylformimino-5-aminoimidazole carboxamide ribotide isomerase: hisA (LentiSH36_00823).
(5) N-(5'-Phospho-D-1'-ribulosylformimino)-5-amino-1-(5''-phospho-D-ribosyl)-4-imidazolecarboxamide => D-erythro-1-(Imidazol-4-yl)glycerol 3-phosphate. N-(5'-Phospho-D-1'-ribulosylformimino)-5-amino-1-(5''-phospho-D-ribosyl)-4-imidazolecarboxamide + L-Glutamine <=> D-erythro-1-(Imidazol-4-yl)glycerol 3-phosphate + 1-(5'-Phosphoribosyl)-5-amino-4-imidazolecarboxamide + L-Glutamate (R04558, EC 4.3.2.10). Catalysed by imidazole glycerol-phosphate synthase subunit HisF: hisF (LentiSH36_00822); imidazole glycerol-phosphate synthase subunit HisH: hisH (LentiSH36_00825).
(6) D-erythro-1-(Imidazol-4-yl)glycerol 3-phosphate => 3-(Imidazol-4-yl)-2-oxopropyl phosphate. D-erythro-1-(Imidazol-4-yl)glycerol 3-phosphate <=> 3-(Imidazol-4-yl)-2-oxopropyl phosphate + H2O (R03457, EC 4.2.1.19). Catalysed by imidazoleglycerol-phosphate dehydratase: hisB (LentiSH36_00826).
(7) 3-(Imidazol-4-yl)-2-oxopropyl phosphate <=> L-Histidinol phosphate. L-Histidinol phosphate + 2-Oxoglutarate <=> 3-(Imidazol-4-yl)-2-oxopropyl phosphate + L-Glutamate (R03243, EC 2.6.1.9). Catalysed by histidinol-phosphate aminotransferase: LentiSH36_02151, hisC (LentiSH36_00257).
(8) L-Histidinol phosphate => L-Histidinol. Reaction R03013. No gene is listed for this step.
(9) L-Histidinol => L-Histidinal. L-Histidinol + NAD+ <=> L-Histidinal + NADH + H+ (R03012, EC 1.1.1.23). Catalysed by histidinol dehydrogenase: hisD4 (LentiSH36_02285).
(10) L-Histidinal => L-Histidine. L-Histidinal + H2O + NAD+ <=> L-Histidine + NADH + H+ (R01163, EC 1.1.1.23). Catalysed by histidinol dehydrogenase: hisD4.

## Further reactions
Imidazole-4-acetaldehyde => Imidazole-4-acetate. Imidazole-4-acetaldehyde + NAD+ + H2O <=> Imidazole-4-acetate + NADH + H+ (R04065, EC 1.2.1.3). Catalysed by aldehyde dehydrogenase (NAD+): LentiSH36_02416, LentiSH36_02664, LentiSH36_02809, LentiSH36_00071.

## Modules complete in this genome
Histidine degradation, histidine => N-formiminoglutamate => glutamate (M00045)
